Pantothenate/CoA biosynthesis in Aquitalea magnusonii H3

Genome GCF_002217795.2 (Betaproteobacteria); 6 of 13 orthologous groups present.

- PanB, Ketopantoate hydroxymethyltransferase (COG0413; EC 2.1.2.11): DLM_RS03230 (WP_089082642.1, 263 aa)
- PanD, Aspartate 1-decarboxylase (COG0853; EC 4.1.1.11): DLM_RS03240 (WP_089082640.1, 126 aa)
- PanC, Pantothenate synthetase (pantoate--beta-alanine ligase, AMP-forming) (COG0414; EC 6.3.2.1): DLM_RS03235 (WP_089082641.1, 277 aa)
- CoaBC, Phosphopantothenoylcysteine synthetase (COG0452; EC 4.1.1.36;EC 6.3.2.5): DLM_RS12645 (WP_089086038.1, 392 aa), DLM_RS21515 (WP_089082864.1, 190 aa)
- CoaD, Phosphopantetheine adenylyltransferase (COG0669; EC 2.7.7.3): DLM_RS16135 (WP_089085916.1, 174 aa)
- CoaE, Dephospho-CoA kinase (COG0237; EC 2.7.1.24): DLM_RS00430 (WP_089083785.1, 203 aa)
Not found in this genome: PanE (COG1893), GadA (COG0076), aPPS (COG1701), CoaA (COG1072), PanK (COG5146), PoK (COG1829), CAB4 (COG1019)
